L-ascorbate biosynthesis in Paenibacillus lutimineralis

Class: Cofactor biosynthesis. Proteins placed by automatic annotation (unreviewed entries).

Other members. Genes: EI981_20480 (A0A3Q9IDB2)
